Organism: Oryza glaberrima

Inferred computationally, by protein orthology, from the curated rice pathway; names of forms and residue numbers follow that pathway's proteins.

Steps (the source gives no order):

(1) Lipoxygenase
Inputs: LINA + O2
Outputs: 13-HPOD
Compartment: cytosol
Where:
  LINA = linoleic acid
  13-HPOD = 13(S)-HPODE

(2) O2+linolenate->13-HPOT
Inputs: ALA + O2
Outputs: 13-HPOT
Compartment: cytosol
Catalysed by: Linoleate 13S-lipoxygenase., linoleate 13S-lipoxygenase activity (EC 1.13.11.12)
Where:
  ALA = alpha-linolenic acid
  13-HPOT = (9Z,11E,13S,15Z)-13-hydroperoxyoctadeca-9,11,15-trienoic acid
  Linoleate 13S-lipoxygenase. = any of LOC127768443, ORGLA04G0110300, LOC127764142, LOC127781268
Follows, from another pathway: a phosphatidylcholine+H2O->a 1-acyl-2-lyso-glycerophosphocholine+linolenate

Participating genes (4): LOC127764142, LOC127768443, LOC127781268, ORGLA04G0110300

Pathway: 13-LOX and 13-HPL pathway
Plant Reactome R-OGL-1119618; GO: lipoxygenase pathway (GO:0019372)

Part of: Secondary metabolism